Stg
Organism: Mus musculus (translated from human by orthology)
Evidence: text mining, prediction, high-throughput screens or automatic expansion of pathway diagrams; not curated as such by hand
Identifier: Q8BM15
Protein name: Uncharacterized protein C6orf15 homolog

Text-mined or predicted regulation:
1. Transcription factors without a cited paper, each regulates transcription of Stg: Ctcf, Prdm14 [PAZAR, DoRothEA confidence D]